# Exopolysaccharide biosynthesis - Entomomonas moraniae
KEGG pathway emo00543
Organism: Entomomonas moraniae (Prokaryotes > Bacteria > other Gammaproteobacteria > Entomomonas)
Derived from the reference map by orthology, which does not show that the pathway is active here.
Class: Metabolism > Glycan biosynthesis and metabolism

Extracellular polysaccharides or exopolysaccharides (EPS) are diverse macromolecules synthesized by microorganisms and secreted into the surrounding environment. Major parts of biofilms for bacterial communities are formed by exopolysaccharides, such as colonic acid, alginate, Psl polysaccharide, poly-N-acetyl-glucosamine and vibrio polysaccharide. Other examples of EPSs include amylovoran and stewartan in plant-pathogenic bacteria, as well as industrially used xanthan.

## Genes
* DM558_13770: serine acetyltransferase [K00640; EC 2.3.1.30]
